A KEGG organism pathway
Organism: Rickettsia amblyommatis Ac37 (Prokaryotes > Bacteria > Alphaproteobacteria > Rickettsia)
Projected from a reference pathway through KEGG orthologs, so not all of it need apply to this organism.

[Reactions]
- Cyclohexane-1-carboxylate => trans-4-Hydroxycyclohexanecarboxylate. Cyclohexane-1-carboxylate + 2 Reduced ferredoxin + Oxygen + 2 H+ <=> trans-4-Hydroxycyclohexanecarboxylate + 2 Oxidized ferredoxin + H2O (R13327, EC 1.14.15.40). Catalysed by ferredoxin, 2Fe-2S: AL573_01840.
- 3,4-Dihydroxybenzoate => 3-Carboxy-cis,cis-muconate. 3,4-Dihydroxybenzoate + Oxygen <=> 3-Carboxy-cis,cis-muconate (R01631, EC 1.13.11.3). Catalysed by protocatechuate 3,4-dioxygenase, beta subunit: AL573_03350.
- 3-Hydroxypimeloyl-CoA => 3-Oxopimeloyl-CoA. 3-Hydroxypimeloyl-CoA + NAD+ <=> 3-Oxopimeloyl-CoA + NADH + H+ (R05305, EC 1.1.1.35). Catalysed by 3-hydroxyacyl-CoA dehydrogenase / enoyl-CoA hydratase / 3-hydroxybutyryl-CoA epimerase: AL573_04490.
- Crotonoyl-CoA => (S)-3-Hydroxybutanoyl-CoA. (S)-3-Hydroxybutanoyl-CoA <=> Crotonoyl-CoA + H2O (R03026, EC 4.2.1.17). Catalysed by 3-hydroxyacyl-CoA dehydrogenase / enoyl-CoA hydratase / 3-hydroxybutyryl-CoA epimerase: AL573_04490.
- Acetoacetyl-CoA => Acetyl-CoA. 2 Acetyl-CoA <=> CoA + Acetoacetyl-CoA (R00238, EC 2.3.1.9). Catalysed by acetyl-CoA C-acetyltransferase: AL573_06595.

This pathway is Benzoate degradation - Rickettsia amblyommatis Ac37.
KEGG pathway rab00362
Class: Metabolism > Xenobiotics biodegradation and metabolism
